Regulon: Sp_149370_pzaq targets
Species: Spinacia oleracea
Database: PlantRegMap
Method: promoter scan with the factor's binding motif, no further support

Genes with the motif in their promoter (269):
Sp_000690_pzoj, Sp_005331z211, Sp_005331z227, Sp_005341z265, Sp_005351z332, Sp_006880_jgjk, Sp_007710_askk, Sp_008420_rskt, Sp_008850_himt, Sp_009080_oeqa, Sp_010101z527, Sp_012371z614, Sp_012620_rwcq, Sp_012760_mrcu, Sp_014551z695, Sp_015181z710, Sp_015470_jaqu, Sp_015650_cmgy, Sp_016800_ixyk, Sp_016871z755, Sp_016891z758, Sp_017061z760, Sp_018191z793, Sp_020231z843, Sp_021090_mayr,
Sp_023080_zgfj, Sp_027161z1034, Sp_028020_doqm, Sp_033430_uuxs, Sp_033970_nrzo, Sp_034161z1248, Sp_034161z1271, Sp_034161z1321, Sp_034351z1335, Sp_040530_xuja, Sp_040850_xzjh, Sp_041091z1528, Sp_045400_rtei, Sp_049200_rggo, Sp_054380_doac, Sp_055220_hywq, Sp_056270_qrni, Sp_056361z2030, Sp_057691z2089, Sp_060250_reut, Sp_060361z2167, Sp_061630_qsqa, Sp_062050_uoyx, Sp_069130_kmih, Sp_071100_gcfg,
Sp_074620_yzjj, Sp_075160_fxkd, Sp_075800_prei, Sp_080560_hncm, Sp_081840_fgzn, Sp_084830_tnhn, Sp_090271z3174, Sp_094140_ykyj, Sp_096600_diuo, Sp_096860_zftn, Sp_099161z3576, Sp_099910_eupg, Sp_100761z3645, Sp_103250_jwre, Sp_103741z3758, Sp_103950_dxed, Sp_104470_ywiu, Sp_106900_eaqf, Sp_107211z3906, Sp_107211z3907, Sp_107380_cotx, Sp_108440_tegm, Sp_112430_upws, Sp_112571z4257, Sp_113340_jqic,
Sp_116880_ggqf, Sp_118780_oaqp, Sp_119311z4531, Sp_121240_fhqe, Sp_122570_sqqx, Sp_124420_nxsk, Sp_124461z4713, Sp_124470_tihn, Sp_125140_tdux, Sp_127091z4823, Sp_127980_jyqy, Sp_130040_xjci, Sp_131480_race, Sp_132000_neim, Sp_132341z5046, Sp_133230_feit, Sp_133730_dujk, Sp_135990_rnot, Sp_136170_sfye, Sp_136900_mwee, Sp_137960_jmyh, Sp_138380_syjn, Sp_140060_yefm, Sp_140420_ohiu, Sp_143110_zjzn,
Sp_145620_xmrs, Sp_147371z5743, Sp_148131z5769, Sp_148411z5798, Sp_150300_wirq, Sp_151721z5974, Sp_152011z5997, Sp_153350_jxhx, Sp_154040_kfgd, Sp_154911z6171, Sp_155351z6197, Sp_158811z6461, Sp_158811z6481, Sp_160280_ongy, Sp_160440_ywpg, Sp_160610_gwhw, Sp_161990_stnk, Sp_163251z6745, Sp_163390_zoaj, Sp_163811z6785, Sp_163811z6786, Sp_164291z6929, Sp_164291z6930, Sp_164291z6932, Sp_164291z6933,
Sp_164301z6965, Sp_164500_nmun, Sp_164820_wmyz, Sp_165851z7209, Sp_167271z7336, Sp_171291z7544, Sp_171350_zdxr, Sp_172480_kejg, Sp_173070_xrri, Sp_173621z7793, Sp_174280_sgry, Sp_174461z7900, Sp_174770_gwqa, Sp_176100_ixix, Sp_178280_kgaf, Sp_178490_cdsd, Sp_180230_wnax, Sp_180671z8338, Sp_181051z8409, Sp_182341z8530, Sp_183131z8587, Sp_183181z8655, Sp_184121z8841, Sp_184150_zene, Sp_188050_cydp,
Sp_188591z9280, Sp_188791z9311, Sp_188791z9318, Sp_191020_zwgx, Sp_192441z9824, Sp_193781z10017, Sp_194801z10105, Sp_195370_jyxp, Sp_195641z10263, Sp_195811z10323, Sp_197351z10469, Sp_197531z10533, Sp_197550_scpc, Sp_197551z10544, Sp_197561z10557, Sp_197561z10558, Sp_197580_msky, Sp_197710_czjk, Sp_202921z11366, Sp_202921z11396, Sp_202921z11403, Sp_202921z11433, Sp_202931z11464, Sp_203171z11528, Sp_204100_atsp,
Sp_204421z11738, Sp_204421z11739, Sp_204500_qyax, Sp_204790_jtgd, Sp_205411z11921, Sp_207801z12236, Sp_207811z12266, Sp_207821z12367, Sp_207821z12368, Sp_207821z12392, Sp_207981z12457, Sp_208031z12506, Sp_208031z12507, Sp_208031z12547, Sp_208031z12566, Sp_208031z12567, Sp_208031z12587, Sp_208041z12656, Sp_208041z12696, Sp_208061z12730, Sp_208071z12764, Sp_208171z12990, Sp_208180_ungg, Sp_208181z13080, Sp_208191z13133,
Sp_208211z13272, Sp_208221z13295, Sp_208221z13296, Sp_208231z13303, Sp_208231z13322, Sp_208231z13363, Sp_208231z13377, Sp_208231z13423, Sp_208251z13544, Sp_208251z13545, Sp_208251z13612, Sp_208261z13619, Sp_208261z13628, Sp_208271z13644, Sp_208271z13654, Sp_208331z13664, Sp_208331z13703, Sp_208351z13770, Sp_208391z13860, Sp_208431z13910, Sp_208431z13911, Sp_208491z14138, Sp_208491z14177, Sp_208491z14202, Sp_208491z14210,
Sp_208521z14229, Sp_208521z14230, Sp_208591z14459, Sp_208591z14514, Sp_208661z14647, Sp_208661z14673, Sp_208691z14718, Sp_208731z14814, Sp_208731z14816, Sp_208771z14863, Sp_208781z14957, Sp_208781z14961, Sp_208781z15068, Sp_208801z15146, Sp_208821z15193, Sp_208851z15266, Sp_208951z15483, Sp_208971z15534, Sp_209041z15636, Sp_209071z15694, Sp_209121z15802, Sp_209121z15803, Sp_209231z15948, Sp_209231z15962, Sp_209231z15967,
Sp_209241z15982, Sp_209351z16184, Sp_209351z16185, Sp_209361z16202, Sp_209851z16642, Sp_210001z16743, Sp_210001z16755, Sp_210211z16851, Sp_210431z17052, Sp_210480_xiqr, Sp_210651z17238, Sp_210941z17316, Sp_211351z17463, Sp_211361z17476, Sp_212051z17823, Sp_213121z18100, Sp_214271z18324, Sp_215240_anoz, Sp_216541z18606
